One subsystem of EMBL GEMs Labrenzia alba CECT 7551, a genome-scale metabolic model of Labrenzia alba CECT 7551: 14 reactions and 14 genes.
The model file names no subsystems; reactions are grouped by the subsystem or pathway that their identifiers have in BiGG, VMH, KEGG or MetaCyc, so a group may be only a fragment of its pathway.

1. Glycolaldehyde dehydrogenase, EC 1.2.1.21
   Glycolaldehyde + H2O + Nicotinamide adenine dinucleotide => Glycolate + 2 H+ + Nicotinamide adenine dinucleotide - reduced  (cytosol)
   Genes: WP_055674539.1 or WP_055678037.1 or WP_082436904.1

2. 2-amino-4-hydroxy-6-hydroxymethyldihydropteridine diphosphokinase
   ATP + 2 Amino 4 hydroxy 6 hydroxymethyl 7 8 dihydropteridine => AMP + H+ + 2 Amino 4 hydroxy 6 hydroxymethyl 7 8 dihydropteridine diphosphate  (cytosol)
   Genes: WP_055679187.1

3. Dihydropteroate synthase, EC 2.5.1.15
   4-Aminobenzoate + 2 Amino 4 hydroxy 6 hydroxymethyl 7 8 dihydropteridine diphosphate => Dihydropteroate + Diphosphate  (cytosol)
   Genes: WP_055678410.1 or WP_055679187.1 or WP_055679342.1

4. Methylenetetrahydrofolate dehydrogenase (NADP), EC 1.5.1.5
   5,10-Methylenetetrahydrofolate + Nicotinamide adenine dinucleotide phosphate <=> 5,10-Methenyltetrahydrofolate + Nicotinamide adenine dinucleotide phosphate - reduced  (cytosol)
   Genes: WP_055676558.1

5. Methenyltetrahydrofolate cyclohydrolase, EC 3.5.4.9
   H2O + 5,10-Methenyltetrahydrofolate <=> 10-Formyltetrahydrofolate + H+  (cytosol)
   Genes: WP_055676558.1 or WP_055676783.1

6. Formyltetrahydrofolate deformylase, EC 3.5.1.10
   10-Formyltetrahydrofolate + H2O => Formate + H+ + 5,6,7,8-Tetrahydrofolate  (cytosol)
   Genes: WP_082436840.1

7. Formate-tetrahydrofolate ligase, EC 6.3.4.3
   ATP + Formate + 5,6,7,8-Tetrahydrofolate => 10-Formyltetrahydrofolate + ADP + Phosphate  (cytosol)
   Genes: WP_055676783.1

8. Tetrahydrofolate aminomethyltransferase, EC 2.1.2.10
   H2O + 5,10-Methenyltetrahydrofolate => 5-Formyltetrahydrofolate + H+  (cytosol)
   Genes: WP_055677013.1

9. Aminomethyltransferase, EC 2.1.2.10
   5-Formyltetrahydrofolate + H+ => H2O + 5,10-Methenyltetrahydrofolate  (cytosol)
   Genes: WP_055675084.1 or WP_055677621.1

10. 5 formethyltetrahydrofolate cyclo ligase, EC 6.3.3.2
   5-Formyltetrahydrofolate + ATP => ADP + 5,10-Methenyltetrahydrofolate + Phosphate  (cytosol)
   Genes: WP_055677621.1

11. 5,10-methylenetetrahydrofolate reductase (NADH), EC 1.5.1.20
   2 H+ + 5,10-Methylenetetrahydrofolate + Nicotinamide adenine dinucleotide - reduced => 5-Methyltetrahydrofolate + Nicotinamide adenine dinucleotide  (cytosol)
   Genes: WP_055674213.1

12. 5,10-methylenetetrahydrofolate reductase (NADH), EC 1.5.1.20
   H+ + 5,10-Methylenetetrahydrofolate + Nicotinamide adenine dinucleotide - reduced => 5-Methyltetrahydrofolate + Nicotinamide adenine dinucleotide  (cytosol)
   Genes: WP_055674213.1

13. Dihydrofolate reductase
   7,8-Dihydrofolate + Nicotinamide adenine dinucleotide phosphate <=> Nicotinamide adenine dinucleotide phosphate - reduced + Folate  (cytosol)
   Genes: WP_055675645.1

14. Folate reductase, EC 1.5.1.3
   Nicotinamide adenine dinucleotide phosphate - reduced + Folate => 7,8-Dihydrofolate + Nicotinamide adenine dinucleotide phosphate  (cytosol)
   Genes: WP_055675645.1

Subsystem: Folate Metabolism